Peroxisome - Thiosulfatimonas sediminis
KEGG pathway tse04146
Organism: Thiosulfatimonas sediminis (Prokaryotes > Bacteria > other Gammaproteobacteria > Thiosulfatimonas)
Derived from the reference map by orthology, which does not show that the pathway is active here.
Class: Cellular Processes > Transport and catabolism

Genes
* THMIRHAS_19660: mevalonate kinase [K00869; EC 2.7.1.36]
* THMIRHAS_19670: mevalonate kinase [K00869; EC 2.7.1.36]
* agxT (THMIRHAS_18890): serine--pyruvate aminotransferase [K00830; EC 2.6.1.44, 2.6.1.45, 2.6.1.51]
* THMIRHAS_14250: isocitrate dehydrogenase, NADP-dependent [K00031; EC 1.1.1.42]
* sodM (THMIRHAS_02800): superoxide dismutase [K04564; EC 1.15.1.1]
